A KEGG organism pathway
Organism: Planktomarina temperata (Prokaryotes > Bacteria > Alphaproteobacteria > Planktomarina)
Genes are placed on KEGG's reference pathway by orthology. The organism may not use every step.

## Interactions and regulation (reference wiring, genes placed by orthology)
* Key: -> activation, -| inhibition, => induced expression, =| repressed expression, --- binding, -+- dissociation, ..> indirect effect, -/- lost interaction, ... state change.
* RCA23_c16300 [iscS] -> sseA
* RCA23_c16300 [iscS] -> RCA23_c13340 [tusA]
* moaD1/moaD2 -> moaE1/moaE2

## Genes
* RCA23_c16300: putative cysteine desulfurase [K04487; EC 2.8.1.7]
* sseA (RCA23_c03560): 3-mercaptopyruvate sulfurtransferase SseA [K01011; EC 2.8.1.1, 2.8.1.2]
* RCA23_c13340: putative sulfurtransferase tusA [K04085; EC 2.8.1.-]
* trmU (RCA23_c15290): tRNA (5-methylaminomethyl-2-thiouridylate)-methyltransferase TrmU [K00566; EC 2.8.1.13]
* moaE1 (RCA23_c05540): molybdopterin synthase catalytic subunit MoaE [K03635; EC 2.8.1.12]
* moaE2 (RCA23_c22970): molybdopterin-converting factor subunit MoaE [K03635; EC 2.8.1.12]
* moaA1 (RCA23_c10720): molybdenum cofactor biosynthesis protein MoaA [K03639; EC 4.1.99.22]
* moaA2 (RCA23_c23000): molybdenum cofactor biosynthesis protein MoaA [K03639; EC 4.1.99.22]
* moaD1 (RCA23_c05530): molybdopterin-converting factor subunit MoaD [K03636]
* moaD2 (RCA23_c22980): molybdopterin-converting factor subunit MoaD [K03636]
* moaC (RCA23_c14920): molybdenum cofactor biosynthesis protein MoaC [K03637; EC 4.6.1.17]
* moaB (RCA23_c05650): molybdenum cofactor biosynthesis protein MoaB [K03638; EC 2.7.7.75]

This pathway is Sulfur relay system - Planktomarina temperata.
KEGG pathway ptp04122
Class: Genetic Information Processing > Folding, sorting and degradation

Ubiquitin and ubiquitin-like proteins (Ubls) are signalling messengers that control many cellular functions, such as cell proliferation, apoptosis, and DNA repair. It is suggested that Ub-protein modification evolved from prokaryotic sulfurtransfer systems. Molybdenum cofactor (Moco) and thiamin are sulfur-containing cofactors whose biosynthesis includes a key sulfur transfer step that uses unique sulfur carrier proteins, MoaD and ThiS. Ubiquitin, MoaD, and ThiS are all structurally related proteins whose C-termini are activated through adenylation by homologous E1-like enzymes. s2T biosynthesis may share similar chemistry with Moco and thiamin synthesis. In Saccharomyces cerevisiae, Urm1 and Uba4 function as part of a ubl protein conjugation system, though they have sequence homology to bacterial sulfur-transfer enzymes and the ability to function in sulfur transfer.
